L-proline biosynthesis in Paraeggerthella hongkongensis

Class: Amino-acid biosynthesis. Proteins placed by automatic annotation (unreviewed entries).

Sub-pathway: L-glutamate 5-semialdehyde from L-glutamate
Step 1 of 2: glutamate 5-kinase (EC 2.7.2.11). Genes: proB (DMP08_06320, A0A3N0BBT9)
  L-glutamate + ATP = L-glutamyl 5-phosphate + ADP [RHEA:14877]
Step 2 of 2: glutamate-5-semialdehyde dehydrogenase (EC 1.2.1.41). Genes: proA (DMP08_06315, A0A3N0BBR4)
  L-glutamate 5-semialdehyde + phosphate + NADP(+) = L-glutamyl 5-phosphate + NADPH + H(+) [RHEA:19541]

Sub-pathway: L-proline from L-glutamate 5-semialdehyde
Step 1 of 1: pyrroline-5-carboxylate reductase (EC 1.5.1.2). Genes: proC (DMP08_07015, A0A3N0B9Z6)
  L-proline + NADP(+) = (S)-1-pyrroline-5-carboxylate + NADPH + 2 H(+) [RHEA:14109]
  L-proline + NAD(+) = (S)-1-pyrroline-5-carboxylate + NADH + 2 H(+) [RHEA:14105]
